Dimethylallyl diphosphate biosynthesis in Methylobacterium currus

Class: Isoprenoid biosynthesis. Proteins placed by automatic annotation (unreviewed entries).

Sub-pathway: dimethylallyl diphosphate from (2E)-4-hydroxy-3-methylbutenyl diphosphate
Step 1 of 1: 4-hydroxy-3-methylbut-2-enyl diphosphate reductase (EC 1.17.7.4). Genes: ispH (DA075_19860, A0A2R4WMV6), ispH (DA075_24930, A0A2R4WQ95)
  isopentenyl diphosphate + 2 oxidized [2Fe-2S]-[ferredoxin] + H2O = (2E)-4-hydroxy-3-methylbut-2-enyl diphosphate + 2 reduced [2Fe-2S]-[ferredoxin] + 2 H(+) [RHEA:24488]
  dimethylallyl diphosphate + 2 oxidized [2Fe-2S]-[ferredoxin] + H2O = (2E)-4-hydroxy-3-methylbut-2-enyl diphosphate + 2 reduced [2Fe-2S]-[ferredoxin] + 2 H(+) [RHEA:24825]
